Organism: Photorhabdus stackebrandtii. Proteins placed by automatic annotation (unreviewed entries).

Member: 2-dehydro-3-deoxy-phosphogluconate aldolase (EC 4.1.2.14). Genes: C5470_10850 (A0A7X5QLZ5)
  2-dehydro-3-deoxy-6-phospho-D-gluconate = D-glyceraldehyde 3-phosphate + pyruvate [RHEA:17089]

Pathway: glyoxylate and dicarboxylate metabolism (carbohydrate metabolism) in Photorhabdus stackebrandtii.
